# Apoptosis - multiple species - Capricornis sumatraensis (Sumatran serow)
KEGG pathway csum04215
Organism: Capricornis sumatraensis (Sumatran serow) (Eukaryotes > Animals > Mammals > Artiodactyla)
The steps and any description are KEGG's general ones. This genome's genes are matched to them by orthology.
Class: Cellular Processes > Cell growth and death

Interactions and regulation (reference wiring, genes placed by orthology):
TNFRSF1A activates FADD.
FADD activates CASP8.
CASP8 activates CASP7.
BID group (BID, BCL2L11, PMAIP1, BBC3) inhibits BCL2/BCL2L1/138075465 [BCL2L1].
BCL2/BCL2L1/138075465 [BCL2L1] inhibits BAX and BAK1.
DIABLO inhibits BIRC2 group (BIRC2, BIRC3, XIAP, 138089588 [XIAP]).
BIRC2 group inhibits CASP9, CASP7 and CASP3.
CASP9 activates CASP7 and CASP3.
HTRA2 inhibits BIRC2 group.
138084348 [SEPT4] inhibits BIRC2 group.
138075950 [CYC] activates APAF1.
APAF1 activates CASP9.
MAPK10/MAPK9/MAPK8 indirectly activates APAF1.
BIRC7 inhibits CASP7.
NGFR activates FADD.
BCL2L1/138075465 [BCL2L1] inhibits BAK1.

Genes:
APAF1 (138078458): apoptotic protease-activating factor [K02084]
BAX (138096329): apoptosis regulator BAX [K02159]
BCL2 (138097671): apoptosis regulator Bcl-2 [K02161]
CASP3 (138078050): caspase 3 [K02187; EC 3.4.22.56]
FADD (138084104): FAS-associated death domain protein [K02373]
BOK (138073597): Bcl-2-related ovarian killer protein [K02561]
NGFR (138083114): tumor necrosis factor receptor superfamily member 16 [K02583]
TNFRSF1A (138078002): tumor necrosis factor receptor superfamily member 1A [K03158]
CASP7 (138070299): caspase 7 [K04397; EC 3.4.22.60]
CASP8 (138075376): caspase 8 [K04398; EC 3.4.22.61]
CASP9 (138090208): caspase 9 [K04399; EC 3.4.22.62]
MAPK10 (138081771): mitogen-activated protein kinase 8/9/10 (c-Jun N-terminal kinase) [K04440; EC 2.7.11.24]
MAPK9 (138085763): mitogen-activated protein kinase 8/9/10 (c-Jun N-terminal kinase) [K04440; EC 2.7.11.24]
MAPK8 (138087827): mitogen-activated protein kinase 8/9/10 (c-Jun N-terminal kinase) [K04440; EC 2.7.11.24]
138075465: Bcl-2-like 1 (apoptosis regulator Bcl-X) [K04570]
BCL2L1 (138091252): Bcl-2-like 1 (apoptosis regulator Bcl-X) [K04570]
XIAP (138071198): E3 ubiquitin-protein ligase XIAP [K04725; EC 2.3.2.27]
138089588: E3 ubiquitin-protein ligase XIAP [K04725; EC 2.3.2.27]
BID (138078352): BH3 interacting domain death agonist [K04726]
BECN1 (138082956): beclin [K08334]
BECN2 (138090221): beclin [K08334]
HTRA2 (138084138): (RefSeq) serine protease HTRA2, mitochondrial isoform X1 [K08669; EC 3.4.21.108]
138075950: cytochrome c 2 [K08738]
PMAIP1 (138097593): phorbol-12-myristate-13-acetate-induced protein 1 [K10131]
BBC3 (138096458): Bcl-2-binding component 3 [K10132]
DIABLO (138093822): diablo [K10522]
BIRC6 (138084649): baculoviral IAP repeat-containing protein 6 (apollon) [K10586; EC 2.3.2.23]
BAK1 (138069441): Bcl-2 homologous antagonist/killer [K14021]
BIRC2 (138092359): baculoviral IAP repeat-containing protein 2/3 [K16060]
BIRC3 (138092468): baculoviral IAP repeat-containing protein 2/3 [K16060]
BIRC7 (138091862): baculoviral IAP repeat-containing protein 7/8 [K16061]
BCL2L11 (138082513): Bcl-2-like protein 11 [K16341]
138084348: septin 4 [K16943]
